One subsystem of EMBL GEMs Agrococcus baldri IAM 15147, a genome-scale metabolic model of Agrococcus baldri IAM 15147: 6 reactions.
The model file names no subsystems; reactions are grouped by the subsystem or pathway that their identifiers have in BiGG, VMH, KEGG or MetaCyc, so a group may be only a fragment of its pathway.

1. 3 Hydroxyacyl ACPCoA Transacylase
   (R)-3-Hydroxydodecanoyl-[acyl-carrier protein] + CoA ⇌ Acyl carrier protein + (R)-3-Hydroxydodecanoyl-CoA  (cytosol)

2. 3 Hydroxyacyl ACPCoA Transacylase
   (R)-3-Hydroxytetradecanoyl-[acyl-carrier protein] + CoA ⇌ Acyl carrier protein + (R)-3-hydroxytetradecanoyl-coa  (cytosol)

3. 3 Hydroxyacyl ACPCoA Transacylase
   (R)-3-Hydroxyoctanoyl-[acyl-carrier protein] + CoA ⇌ Acyl carrier protein + (R)-Hydroxyoctanoyl-CoA  (cytosol)

4. 3R  3 Hydroxyacyl CoANADP oxidoreductase, EC 1.1.1.36
   3-Oxooctanoyl-CoA + H+ + NADPH ⇌ NADP+ + (R)-Hydroxyoctanoyl-CoA  (cytosol)

5. 3R  3 Hydroxyacyl CoANADP oxidoreductase, EC 1.1.1.36
   3-Oxotetradecanoyl-CoA + H+ + NADPH ⇌ NADP+ + (R)-3-hydroxytetradecanoyl-coa  (cytosol)

6. R  Hydroxyacyl CoANADP oxidoreductase
   3-Oxododecanoyl-CoA + H+ + NADPH ⇌ NADP+ + (R)-3-Hydroxydodecanoyl-CoA  (cytosol)

Subsystem: PHAs Metabolism